superoxide radicals degradation

Organism: Cajanus Cajan
Source: PigeonpeaCyc enzyme list, placed on PMN pathways by enzyme name (computationally predicted pathway/genome database)

Identifier: DETOX1-PWY
Synonyms: removal of superoxide radicals
Pathway class: Reactive Oxygen Species Degradation
Part of: reactive oxygen species degradation
Evidence in the reference record: experimental

Summary (from the reference record of this pathway):
General background: All organisms living in an aerobic environment are exposed to reactive oxygen species (ROS) that are formed through metabolic processes and various environmental stresses such as drought, air pollutants, UV light and high light intensities, chilling temperatures and external chemicals [PMID 11997379]. ROS such as superoxide- and hydroxyl radicals as well as hydrogen peroxide can cause significant damage to cell organelles accommodating vital metabolic processes such as photosynthesis and respiration. Plants have developed a defense system to face oxidative stress and scavenge oxidative radicals in form of enzymes that can detoxify ROS, such as superoxide dismutase (SOD) and catalase (CAT) (this pathway). Active oxygen species are produced during the beta-oxidation of fatty acids or as a result of photorespiration [PMID 8819328]. Arabidopsis thaliana, a member of the mustard family (oilseed plants) stores energy reserves preliminary as lipids that undergo β-oxidation during germination. As a result of that metabolic process H2O2 is produced which is detoxified by catalase. Superoxide radicals are by-products of any electron chain operating in plant cells which are disposed by superoxide dismutase. As a result ROS can be found in any compartment of the cell and plants have developed small gene families encoding for SOD and CAT that are operating in the various cell compartments [PMID 9765550] [PMID 9214587]. About the pathway: SOD's represent the first line of defense against ROS converting superoxide radicals to hydrogen peroxide and water. SOD's are differentiated with regard to their metal cofactor. There are iron-dependent, manganese-dependent and copper/zinc-dependent SOD's found in plants which differ not only by their metal cofactor but also by their subcellular location. FeSOD's are located in chloroplasts and are regarded as the most ancient SOD group. MnSOD's are found in the mitochondrion and the peroxisome and are structurally very similar to FeSOD's. The last group, the Cu-ZnSOD's operates in chloroplasts, the cytosol and even extracellular space. They are structurally very different from the other two SOD groups because of the different electrical properties of copper in comparison to iron or manganese that caused a major structural change of the protein [PMID 11997379]. To date seven SOD's have been identified Arabidopsis, three of them iron-dependent, three having copper as metal cofactor and one manganese-dependent SOD [PMID 1731963] [PMID 2263641] [PMID 9765550]. It has been demonstrated that a copper-chaperone (AtCCS, At1g12520) is crucial for the activation of all three Cu/Zn-dependent SOD's in Arabdiopsis. The SOD holoenzyme usually constitutes either a homodimer or a homotetramer. However, the exact composition of the SOD's in Arabidopsis is currently not known and remains to be verified (here displayed as polypeptides). Catalase is second in the defense line against active oxygen converting hydrogen peroxide into water and oxygen. Three genes encoding subunits of catalase and at least 6 catalase isoenzymes have been identified in Arabidopsis so far [PMID 12232134] [PMID 9214587] [PMID 8819328] [PMID 8668130]. Besides their implication in detoxifying ROS, catalase is thought to play a role in the signal transduction pathway in plants leading to the development of SAR (systemic aquired resistance) [PMID 7953568]. The functional protein of catalase is a tetramer but the question whether it exists as homo- or heterotetramer of the corresponding subunits remains to be investigated.

Reactions in order:
1. 2 superoxide + 2 H+ => hydrogen peroxide + dioxygen (EC 1.15.1.1; SUPEROX-DISMUT-RXN; location: periplasm (sensu Gram-negative Bacteria), cytosol)
   enzyme: superoxide dismutase, encoded by CAJAN_25565.1, CAJAN_18037.1, CAJAN_08402.1, CAJAN_08421.1, CAJAN_46566.1, CAJAN_10649.1, CAJAN_10716.1, CAJAN_10731.1, CAJAN_10734.1, CAJAN_10736.1, CAJAN_42710.1, CAJAN_42368.1, CAJAN_32754.1, CAJAN_23830.1, CAJAN_22471.1, CAJAN_16150.1, CAJAN_21594.1
2. 2 hydrogen peroxide => 2 H2O + dioxygen (EC 1.11.1.6, 1.11.1.21; CATAL-RXN; location: periplasm (sensu Gram-negative Bacteria), cytosol)
   enzyme: catalase, encoded by CAJAN_11129.1, CAJAN_29750.1

Genes (19): CAJAN_25565.1, CAJAN_18037.1, CAJAN_08402.1, CAJAN_08421.1, CAJAN_46566.1, CAJAN_10649.1, CAJAN_10716.1, CAJAN_10731.1, CAJAN_10734.1, CAJAN_10736.1, CAJAN_42710.1, CAJAN_42368.1, CAJAN_32754.1, CAJAN_23830.1, CAJAN_22471.1, CAJAN_16150.1, CAJAN_21594.1, CAJAN_11129.1, CAJAN_29750.1
